Trehalose biosynthesis in Mycolicibacterium helvum

Class: Glycan biosynthesis. Proteins placed by automatic annotation (unreviewed entries).

Member: trehalose-phosphatase (EC 3.1.3.12). Genes: MHEL_27590 (A0A7I7T8P1)
  alpha,alpha-trehalose 6-phosphate + H2O = alpha,alpha-trehalose + phosphate [RHEA:23420]
Other members. Genes: treZ (MHEL_56690, A0A7I7TGY9)
